Organism: Hordeum vulgare
Source: MapMan bin assignment (PLAZA 5.0)

Genes assigned to this bin (1):
- Horvu_MOREX_6H01G125500

MapMan bin: RNA processing > pre-mRNA splicing > U2-type-intron-specific major spliceosome > U2 small nuclear ribonucleoprotein particle (snRNP) > splicing factor 3B complex > component SF3B3
Identifier: 16.2.1.2.4.3
Parent bin: RNA processing > pre-mRNA splicing > U2-type-intron-specific major spliceosome > U2 small nuclear ribonucleoprotein particle (snRNP) > splicing factor 3B complex
